Organism: Actinacidiphila reveromycinica. Proteins placed by automatic annotation (unreviewed entries).

Member: enoyl-[acyl-carrier-protein] reductase (NADH) (EC 1.3.1.9). Genes: RVR_1888 (A0A7U3UPW7)
  a 2,3-saturated acyl-[ACP] + NAD(+) = a (2E)-enoyl-[ACP] + NADH + H(+) [RHEA:10240]

Pathway: mycolic acid biosynthesis (lipid metabolism) in Actinacidiphila reveromycinica.
